Organism: Musa acuminata
Source: MapMan bin assignment (PLAZA 5.0)

Genes assigned to this bin (1):
- Ma04_g13750

MapMan bin: Vesicle trafficking > post-Golgi trafficking > vesicle tethering > HOPS/CORVET tethering complexes > component VPS11
Identifier: 22.3.4.9.1
Parent bin: Vesicle trafficking > post-Golgi trafficking > vesicle tethering > HOPS/CORVET tethering complexes
